Organism: Salvia bowleyana
Source: MapMan bin assignment (PLAZA 5.0)

Genes assigned to this bin (1):
- SalBow4G0398

MapMan bin: Vesicle trafficking > exocytic trafficking > Exocyst complex > component SEC8
Identifier: 22.5.1.5
Parent bin: Vesicle trafficking > exocytic trafficking > Exocyst complex
